Organism: Chinchilla lanigera
Source: Rat Genome Database Pathway Ontology annotations
Evidence codes: ISO sequence orthology

Genes annotated directly (2):
- Sod1 (superoxide dismutase 1): ISO PMID:16583367; ISO PMID:8446170
- Slc1a2 (solute carrier family 1 member 2): ISO PMID:9539131

Pathway: amyotrophic lateral sclerosis pathway
A late onset, mostly sporadic neurodegenerative disease characterized by the loss of motor neurons in the brain stem and spinal cord. Various pathways are thought to be deregulated and contribute to the condition; among them calcium and/or zinc homeostasis, apoptosis, Cdk5 and calcineurin dependent processes, and in the case of the more rare, genetically inherited form of the disease, mutations in the cytosolic Cu, Zn superoxide dismutase (SOD1) and the subsequent changes in the processes that involve SOD1.
Identifier: PW:0000016
Synonyms: ALS pathway; amyotrophic lateral sclerosis disease pathway
Parent terms: is a neurodegenerative pathway
